# Folate transport and metabolism - Francisella adeliensis
KEGG pathway fad04981
Organism: Francisella adeliensis (Prokaryotes > Bacteria > other Gammaproteobacteria > Francisella)
Genes are placed on KEGG's reference pathway by orthology. The organism may not use every step.
Class: Organismal Systems > Digestive system

## Genes
  CDH04_04260: 5-formyltetrahydrofolate cyclo-ligase [K01934; EC 6.3.3.2]
  CDH04_00990: dihydrofolate reductase [K00287; EC 1.5.1.3]
  glyA (CDH04_06285): serine hydroxymethyltransferase [K00600; EC 2.1.2.1]
  CDH04_04215: thymidylate synthase [K00560; EC 2.1.1.45]
  CDH04_09075: homocysteine methyltransferase [K00544; EC 2.1.1.5]
